A KEGG organism pathway
Organism: Kwoniella shandongensis (Eukaryotes > Fungi > Basidiomycetes > Tremellomycetes)
Genes are placed on KEGG's reference pathway by orthology. The organism may not use every step.
Only part of this genome's gene assignments is listed here.

## Reactions
  15-cis-Phytoene => all-trans-Phytofluene. 15-cis-Phytoene + Acceptor <=> all-trans-Phytofluene + Reduced acceptor (R09692, EC 1.3.99.30). Catalysed by phytoene desaturase (3,4-didehydrolycopene-forming): CI109_103346 (43589724).
  all-trans-Phytofluene => all-trans-zeta-Carotene. all-trans-Phytofluene + Acceptor <=> all-trans-zeta-Carotene + Reduced acceptor (R04787, EC 1.3.99.30). Catalysed by phytoene desaturase (3,4-didehydrolycopene-forming): CI109_103346.
  all-trans-zeta-Carotene => all-trans-Neurosporene. all-trans-zeta-Carotene + Reduced acceptor + Oxygen <=> all-trans-Neurosporene + 2 H2O + Acceptor (R04798, EC 1.3.99.30). Catalysed by phytoene desaturase (3,4-didehydrolycopene-forming): CI109_103346.
  all-trans-Neurosporene => Lycopene. all-trans-Neurosporene + Reduced acceptor + Oxygen <=> Lycopene + Acceptor + 2 H2O (R04800, EC 1.3.99.30). Catalysed by phytoene desaturase (3,4-didehydrolycopene-forming): CI109_103346.
  Lycopene => 3,4-Dehydrolycopene. Lycopene + Reduced acceptor + Oxygen <=> 3,4-Dehydrolycopene + Acceptor + H2O (R07518, EC 1.3.99.30). Catalysed by phytoene desaturase (3,4-didehydrolycopene-forming): CI109_103346.

The pathway described above: Carotenoid biosynthesis - Kwoniella shandongensis
KEGG pathway ksn00906
Class: Metabolism > Metabolism of terpenoids and polyketides
